# Amino acid metabolism > biosynthesis > serine family > cysteine > O-acetylserine sulfydrylase (OASS)

Organism: Oryza brachyantha
Source: MapMan bin assignment (PLAZA 5.0)

Genes assigned to this bin (3):
- LOC102707174 (cysteine synthase)
- LOC102716876 (cysteine synthase, chloroplastic/chromoplastic)
- OB03G41080

Identifier: 4.1.4.2.2
Parent bin: Amino acid metabolism > biosynthesis > serine family > cysteine
